Valine, leucine, and isoleucine metabolism in Anaerorhabdus furcosa ATCC 25662
Subsystem of EMBL GEMs Anaerorhabdus furcosa ATCC 25662, a genome-scale metabolic model of Anaerorhabdus furcosa ATCC 25662. It holds 11 reactions and 4 genes.
The model file names no subsystems; reactions are grouped by the subsystem or pathway that their identifiers have in BiGG, VMH, KEGG or MetaCyc, so a group may be only a fragment of its pathway.

- H+ + 2 Pyruvate => (S)-2-Acetolactate + CO2 in the cytosol. Acetolactate synthase (EC 2.2.1.6), no gene assigned.
- (R)-2,3-Dihydroxy-3-methylbutanoate + NADP+ <=> (S)-2-Acetolactate + H+ + NADPH in the cytosol. Ketol-acid reductoisomerase (2,3-dihydroxy-3-methylbutanoate) (EC 1.1.1.86), no gene assigned.
- (R)-2,3-Dihydroxy-3-methylbutanoate => 3-Methyl-2-oxobutanoate + H2O in the cytosol. Dihydroxy-acid dehydratase (2,3-dihydroxy-3-methylbutanoate) (EC 4.2.1.9), encoded by WP_078711003.1.
- 2-Oxoglutarate + L-Valine <=> 3-Methyl-2-oxobutanoate + L-Glutamate in the cytosol. Valine transaminase (EC 2.6.1.6), no gene assigned.
- 2-Oxoglutarate + L-Isoleucine <=> (S)-3-Methyl-2-oxopentanoate + L-Glutamate in the cytosol. Isoleucine transaminase (EC 2.6.1.42), no gene assigned.
- 4-Methyl-2-oxopentanoate + L-Glutamate => 2-Oxoglutarate + L-Leucine in the cytosol. Leucine transaminase (irreversible) (EC 2.6.1.67), encoded by WP_078710605.1.
- H2O + L-Leucine + NAD+ <=> 4-Methyl-2-oxopentanoate + H+ + NADH + Ammonium in the cytosol. L leucine dehydrogenase (EC 1.4.1.9), no gene assigned.
- L-Threonine => 2-Oxobutanoate + Ammonium in the cytosol. L-threonine deaminase (EC 4.3.1.19), encoded by WP_078711631.1 or WP_078712408.1.
- 2-Oxobutanoate + H+ + Pyruvate => (S)-2-Aceto-2-hydroxybutanoate + CO2 in the cytosol. 2-aceto-2-hydroxybutanoate synthase (EC 2.2.1.6), no gene assigned.
- (S)-2-Aceto-2-hydroxybutanoate + H+ + NADPH <=> (R)-2,3-Dihydroxy-3-methylpentanoate + NADP+ in the cytosol. Ketol-acid reductoisomerase (2-Acetolactate) (EC 1.1.1.86), no gene assigned.
- (R)-2,3-Dihydroxy-3-methylpentanoate => (S)-3-Methyl-2-oxopentanoate + H2O in the cytosol. Dihydroxy-acid dehydratase (2,3-dihydroxy-3-methylpentanoate) (EC 4.2.1.9), encoded by WP_078711003.1.